glycolipid desaturation

Organism: Micromonas pusilla CCMP1545
Source: MpusillaCyc enzyme list, placed on PMN pathways by enzyme name (computationally predicted pathway/genome database)

Reactions in order:
1. 1-18:1-2-16:0-monogalactosyldiacylglycerol + dioxygen + 2 reduced ferredoxin [iron-sulfur] cluster + 2 H+ => 1-18:2-2-16:0-monogalactosyldiacylglycerol + 2 H2O + 2 oxidized ferredoxin [iron-sulfur] cluster (EC 1.14.19.23; RXN-8294)
   no enzyme is linked to this step in the database
2. 1-18:2-2-16:0-monogalactosyldiacylglycerol + dioxygen + 2 reduced ferredoxin [iron-sulfur] cluster + 2 H+ => 1-18:3-2-16:0-monogalactosyldiacylglycerol + 2 H2O + 2 oxidized ferredoxin [iron-sulfur] cluster (EC 1.14.19.35; RXN-8295)
   no enzyme is linked to this step in the database
3. 1-18:3-2-16:0-monogalactosyldiacylglycerol + dioxygen + 2 reduced ferredoxin [iron-sulfur] cluster + 2 H+ => 1-18:3-2-16:1-monogalactosyldiacylglycerol + 2 H2O + 2 oxidized ferredoxin [iron-sulfur] cluster (EC 1.14.19.42; RXN-8307)
   enzyme: 1-18:3-2-16:0-monogalactosyldiacylglycerol desaturase, encoded by E_GW1.16.44.1
4. 1-18:2-2-16:0-monogalactosyldiacylglycerol + dioxygen + 2 reduced ferredoxin [iron-sulfur] cluster + 2 H+ => 1-18:2-2-16:1-monogalactosyldiacylglycerol + 2 H2O + 2 oxidized ferredoxin [iron-sulfur] cluster (EC 1.14.19.42; RXN-8304)
   enzyme: 1-18:2-2-16:0-monogalactosyldiacylglycerol desaturase, encoded by E_GW1.16.44.1
   follows step 1
5. 1-18:1-2-16:0-monogalactosyldiacylglycerol + dioxygen + 2 reduced ferredoxin [iron-sulfur] cluster + 2 H+ => 1-18:1-2-16:1-monogalactosyldiacylglycerol + 2 H2O + 2 oxidized ferredoxin [iron-sulfur] cluster (EC 1.14.19.42; RXN-1728)
   enzyme: 1-18:1-2-16:0-monogalactosyldiacylglycerol desaturase, encoded by E_GW1.16.44.1
6. 1-18:1-2-16:1-monogalactosyldiacylglycerol + dioxygen + 2 reduced ferredoxin [iron-sulfur] cluster + 2 H+ => 1-18:2-2-16:1-monogalactosyldiacylglycerol + 2 H2O + 2 oxidized ferredoxin [iron-sulfur] cluster (EC 1.14.19.23; RXN-8296)
   no enzyme is linked to this step in the database
7. 1-18:2-2-16:1-monogalactosyldiacylglycerol + dioxygen + 2 reduced ferredoxin [iron-sulfur] cluster + 2 H+ => 1-18:3-2-16:1-monogalactosyldiacylglycerol + 2 H2O + 2 oxidized ferredoxin [iron-sulfur] cluster (EC 1.14.19.35; RXN-8297)
   no enzyme is linked to this step in the database
   follows step 4
8. 1-18:3-2-16:1-monogalactosyldiacylglycerol + dioxygen + 2 reduced ferredoxin [iron-sulfur] cluster + 2 H+ => 1-18:3-2-16:2-monogalactosyldiacylglycerol + 2 H2O + 2 oxidized ferredoxin [iron-sulfur] cluster (EC 1.14.19.23; RXN-8308)
   no enzyme is linked to this step in the database
   follows step 3
9. 1-18:1-2-16:1-monogalactosyldiacylglycerol + dioxygen + 2 reduced ferredoxin [iron-sulfur] cluster + 2 H+ => 1-18:1-2-16:2-monogalactosyldiacylglycerol + 2 H2O + 2 oxidized ferredoxin [iron-sulfur] cluster (EC 1.14.19.23; RXN-8302)
   no enzyme is linked to this step in the database
   follows step 5
10. 1-18:1-2-16:2-monogalactosyldiacylglycerol + dioxygen + 2 reduced ferredoxin [iron-sulfur] cluster + 2 H+ => 1-18:2-2-16:2-monogalactosyldiacylglycerol + 2 H2O + 2 oxidized ferredoxin [iron-sulfur] cluster (EC 1.14.19.23; RXN-8298)
   no enzyme is linked to this step in the database
11. 1-18:2-2-16:2-monogalactosyldiacylglycerol + dioxygen + 2 reduced ferredoxin [iron-sulfur] cluster + 2 H+ => 1-18:3-2-16:2-monogalactosyldiacylglycerol + 2 H2O + 2 oxidized ferredoxin [iron-sulfur] cluster (EC 1.14.19.35; RXN-8299)
   no enzyme is linked to this step in the database
12. 1-18:3-2-16:2-monogalactosyldiacylglycerol + dioxygen + 2 reduced ferredoxin [iron-sulfur] cluster + 2 H+ => 1-18:3-2-16:3-monogalactosyldiacylglycerol + 2 H2O + 2 oxidized ferredoxin [iron-sulfur] cluster (EC 1.14.19.35; RXN-8309)
   no enzyme is linked to this step in the database
   follows step 8
13. 1-18:1-2-16:2-monogalactosyldiacylglycerol + dioxygen + 2 reduced ferredoxin [iron-sulfur] cluster + 2 H+ => 1-18:1-2-16:3-monogalactosyldiacylglycerol + 2 H2O + 2 oxidized ferredoxin [iron-sulfur] cluster (EC 1.14.19.35; RXN-8303)
   no enzyme is linked to this step in the database
   follows step 9
14. 1-18:1-2-16:3-monogalactosyldiacylglycerol + dioxygen + 2 reduced ferredoxin [iron-sulfur] cluster + 2 H+ => 1-18:2-2-16:3-monogalactosyldiacylglycerol + 2 H2O + 2 oxidized ferredoxin [iron-sulfur] cluster (EC 1.14.19.23; RXN-8300)
   no enzyme is linked to this step in the database
15. 1-18:2-2-16:1-monogalactosyldiacylglycerol + dioxygen + 2 reduced ferredoxin [iron-sulfur] cluster + 2 H+ => 1-18:2-2-16:2-monogalactosyldiacylglycerol + 2 H2O + 2 oxidized ferredoxin [iron-sulfur] cluster (EC 1.14.19.23; RXN-8305)
   no enzyme is linked to this step in the database
   follows step 4
16. 1-18:2-2-16:2-monogalactosyldiacylglycerol + dioxygen + 2 reduced ferredoxin [iron-sulfur] cluster + 2 H+ => 1-18:2-2-16:3-monogalactosyldiacylglycerol + 2 H2O + 2 oxidized ferredoxin [iron-sulfur] cluster (EC 1.14.19.35; RXN-8306)
   no enzyme is linked to this step in the database
   follows step 10
17. 1-18:2-2-16:3-monogalactosyldiacylglycerol + dioxygen + 2 reduced ferredoxin [iron-sulfur] cluster + 2 H+ => 1-18:3-2-16:3-monogalactosyldiacylglycerol + 2 H2O + 2 oxidized ferredoxin [iron-sulfur] cluster (EC 1.14.19.35; RXN-8301)
   no enzyme is linked to this step in the database
   follows step 14
18. 1-18:2-2-18:2-monogalactosyldiacylglycerol + dioxygen + 2 reduced ferredoxin [iron-sulfur] cluster + 2 H+ => 1-18:3-2-18:2-monogalactosyldiacylglycerol + 2 H2O + 2 oxidized ferredoxin [iron-sulfur] cluster (EC 1.14.19.35; RXN-8366)
   no enzyme is linked to this step in the database
19. 1-18:3-2-18:2-monogalactosyldiacylglycerol + dioxygen + 2 reduced ferredoxin [iron-sulfur] cluster + 2 H+ => 1-18:3-2-18:3-monogalactosyldiacylglycerol + 2 H2O + 2 oxidized ferredoxin [iron-sulfur] cluster (EC 1.14.99.35; RXN-8369)
   no enzyme is linked to this step in the database
20. 1-18:2-2-18:2-monogalactosyldiacylglycerol + dioxygen + 2 reduced ferredoxin [iron-sulfur] cluster + 2 H+ => 1-18:2-2-18:3-monogalactosyldiacylglycerol + 2 H2O + 2 oxidized ferredoxin [iron-sulfur] cluster (EC 1.14.19.35; RXN-8367)
   no enzyme is linked to this step in the database
21. 1-18:2-2-18:3-monogalactosyldiacylglycerol + dioxygen + 2 reduced ferredoxin [iron-sulfur] cluster + 2 H+ => 1-18:3-2-18:3-monogalactosyldiacylglycerol + 2 H2O + 2 oxidized ferredoxin [iron-sulfur] cluster (EC 1.14.19.35; RXN-8368)
   no enzyme is linked to this step in the database
22. 1-18:1-2-16:0-digalactosyldiacylglycerol + dioxygen + 2 reduced ferredoxin [iron-sulfur] cluster + 2 H+ => 1-18:2-2-16:0-digalactosyldiacylglycerol + 2 H2O + 2 oxidized ferredoxin [iron-sulfur] cluster (EC 1.14.19.23; RXN-8363)
   no enzyme is linked to this step in the database
23. 1-18:2-2-16:0-digalactosyldiacylglycerol + dioxygen + a reduced two electron carrier => 1-18:3-2-16:0-digalactosyldiacylglycerol + 2 H2O + an oxidized electron carrier (EC 1.14.19.35; RXN-8364)
   no enzyme is linked to this step in the database
24. 1-18:2-2-18:2-digalactosyldiacylglycerol + dioxygen + 2 reduced ferredoxin [iron-sulfur] cluster + 2 H+ => 1-18:2-2-18:3-digalactosyldiacylglycerol + 2 H2O + 2 oxidized ferredoxin [iron-sulfur] cluster (EC 1.14.19.35; RXN-8313)
   no enzyme is linked to this step in the database
25. 1-18:2-2-18:3-digalactosyldiacylglycerol + dioxygen + 2 reduced ferredoxin [iron-sulfur] cluster + 2 H+ => 1-18:3-2-18:3-digalactosyldiacylglycerol + 2 H2O + 2 oxidized ferredoxin [iron-sulfur] cluster (EC 1.14.19.35; RXN-8314)
   no enzyme is linked to this step in the database
26. 1-18:2-2-18:2-digalactosyldiacylglycerol + dioxygen + 2 reduced ferredoxin [iron-sulfur] cluster + 2 H+ => 1-18:3-2-18:2-digalactosyldiacylglycerol + 2 H2O + 2 oxidized ferredoxin [iron-sulfur] cluster (EC 1.14.19.35; RXN-8310)
   no enzyme is linked to this step in the database
27. 1-18:3-2-18:2-digalactosyldiacylglycerol + dioxygen + 2 reduced ferredoxin [iron-sulfur] cluster + 2 H+ => 1-18:3-2-18:3-digalactosyldiacylglycerol + 2 H2O + 2 oxidized ferredoxin [iron-sulfur] cluster (EC 1.14.19.35; RXN-8311)
   no enzyme is linked to this step in the database
28. 1-16:0-2-18:2-digalactosyldiacylglycerol + dioxygen + 2 reduced ferredoxin [iron-sulfur] cluster + 2 H+ => 1-16:0-2-18:3-digalactosyldiacylglycerol + 2 H2O + 2 oxidized ferredoxin [iron-sulfur] cluster (EC 1.14.19.35; RXN-8365)
   no enzyme is linked to this step in the database

Genes (1): E_GW1.16.44.1

Identifier: PWY-782
Synonyms: fatty acid desaturation; polyunsaturated glycolipid biosynthesis
Pathway class: Glycolipid Biosynthesis
Linked pathways: 1-18:2-2-18:2-monogalactosyldiacylglycerol -> galactolipid biosynthesis I; 1-16:0-2-18:2-digalactosyldiacylglycerol -> galactolipid biosynthesis I; 1-18:1-2-16:0-digalactosyldiacylglycerol -> galactolipid biosynthesis I; 1-18:2-2-18:2-digalactosyldiacylglycerol -> galactolipid biosynthesis I; 1-18:1-2-16:0-monogalactosyldiacylglycerol -> galactolipid biosynthesis I
Evidence in the reference record: computational

Summary (from the reference record of this pathway):
Fatty acids constitute a major component of plant membranes in the form of glycerolipids, mainly phosphoglycerolipids and glycosylglycerolipids. The majority of them have C16 or C18 carbon chains and are attached to the sn-1 and sn-2 positions of the glycerol backbone. In Arabidopsis, the major fatty acids are C16:0, C16:1, C16:2, C16:3, C18:1, C18:2, and C18:3. Unsaturated fatty acids are significant to membrane functions such as photosynthesis and cold tolerance. C16:3 and C18:3 together make up more than 90% of the fatty acid content of monogalactosyldiacylglycerol (MGDG), a major glycosylglycerolipid of leaf chloroplast membranes. C18:1 is desaturated from C18:0 in the form of stearoyl-ACP (oleate biosynthesis I (plants)) and is subsequently incorporated into glycerolipids. The rest of the unsaturated fatty acids, C16:1, C16:2, C16:3, C18:2 and C18:3, on the other hand, are desaturated from C16:0 or C18:1 after C16:0 and C18:1 are incorporated into glycerolipids. These latter desaturation processes are catalyzed by membrane-bound fatty acid desaturases, and occur in chloroplasts and ER. Fatty acid desaturation is best studied in Arabidopsis using desaturase mutants. The depicted glycosylglyceride desaturation pathway illustrates the biosynthesis of 18:3-16:3-MGDG and 18:3-18:3-DGDG, the two most abundant glycosylglycerolipid found in chloroplast membranes. It is noteworthy that desaturation occurs on both sn-1 and sn-2 acyl chains, and that the order of the desaturation steps on one chain versus the other is not known. Here, all the possible steps are presented.
